Organism: Thermoflavifilum thermophilum. Proteins placed by automatic annotation (unreviewed entries).

Sub-pathway: sn-glycerol 3-phosphate from glycerol
Step 1 of 1: glycerol kinase (EC 2.7.1.30). Genes: glpK (SAMN05660895_0189, A0A1I7MZG4)
  glycerol + ATP = sn-glycerol 3-phosphate + ADP + H(+) [RHEA:21644]

Pathway: glycerol degradation via glycerol kinase pathway (polyol metabolism) in Thermoflavifilum thermophilum.
